A KEGG organism pathway
Organism: Macrococcoides canis (Prokaryotes > Bacteria > Bacilli > Macrococcoides)
Derived from the reference map by orthology, which does not show that the pathway is active here.

Reaction sequence 1:
1) beta-D-Glucose 6-phosphate => D-Glucono-1,5-lactone 6-phosphate. beta-D-Glucose 6-phosphate + NADP+ <=> D-Glucono-1,5-lactone 6-phosphate + NADPH + H+ (R02736, EC 1.1.1.363, 1.1.1.49). Catalysed by glucose-6-phosphate 1-dehydrogenase: zwf (MCCS_13450). Alternatively: beta-D-Glucose 6-phosphate + NAD+ <=> D-Glucono-1,5-lactone 6-phosphate + NADH + H+ (R10907, EC 1.1.1.363). Catalysed by glucose-6-phosphate 1-dehydrogenase: zwf.
2) D-Glucono-1,5-lactone 6-phosphate => 6-Phospho-D-gluconate. D-Glucono-1,5-lactone 6-phosphate + H2O <=> 6-Phospho-D-gluconate (R02035, EC 3.1.1.31). Catalysed by 6-phosphogluconolactonase: pgl (MCCS_21180).
3) 6-Phospho-D-gluconate => D-Ribulose 5-phosphate. 6-Phospho-D-gluconate + NADP+ <=> D-Ribulose 5-phosphate + CO2 + NADPH + H+ (R01528, EC 1.1.1.44). Catalysed by 6-phosphogluconate dehydrogenase: gnd (MCCS_13480). Alternatively: 6-Phospho-D-gluconate + NAD+ <=> D-Ribulose 5-phosphate + CO2 + NADH + H+ (R10221, EC 1.1.1.343). Catalysed by 6-phosphogluconate dehydrogenase: gnd.
4) D-Ribulose 5-phosphate <=> D-Xylulose 5-phosphate (R01529, EC 5.1.3.1). Catalysed by ribulose-phosphate 3-epimerase: rpe (MCCS_10420).
5) From the product of step 3: D-Ribulose 5-phosphate <=> D-Ribose 5-phosphate. D-Ribose 5-phosphate <=> D-Ribulose 5-phosphate (R01056, EC 5.3.1.6). Catalysed by ribose 5-phosphate isomerase B: ywlF (MCCS_22830).
6) D-Ribose 5-phosphate + D-Xylulose 5-phosphate <=> Sedoheptulose 7-phosphate + D-Glyceraldehyde 3-phosphate. Sedoheptulose 7-phosphate + D-Glyceraldehyde 3-phosphate <=> D-Ribose 5-phosphate + D-Xylulose 5-phosphate (R01641, EC 2.2.1.1). Catalysed by transketolase: tkt (MCCS_11670).
7) Sedoheptulose 7-phosphate + D-Glyceraldehyde 3-phosphate <=> D-Erythrose 4-phosphate + D-Fructose 6-phosphate (R08575, EC 2.2.1.2). Catalysed by transaldolase: tal (MCCS_19230).
8) D-Erythrose 4-phosphate + D-Xylulose 5-phosphate <=> D-Fructose 6-phosphate + D-Glyceraldehyde 3-phosphate. D-Fructose 6-phosphate + D-Glyceraldehyde 3-phosphate <=> D-Erythrose 4-phosphate + D-Xylulose 5-phosphate (R01067, EC 2.2.1.1). Catalysed by transketolase: tkt.
9) D-Fructose 6-phosphate <=> alpha-D-Glucose 6-phosphate. alpha-D-Glucose 6-phosphate <=> D-Fructose 6-phosphate (R13199, EC 5.3.1.9). Catalysed by glucose-6-phosphate isomerase: pgi (MCCS_08070).
10) alpha-D-Glucose 6-phosphate <=> beta-D-Glucose 6-phosphate (R02739, EC 5.3.1.9). Catalysed by glucose-6-phosphate isomerase: pgi.

Reaction sequence 2:
1) D-Ribulose 5-phosphate + Formaldehyde <=> D-arabino-Hex-3-ulose 6-phosphate (R05338, EC 4.1.2.43). Catalysed by 3-hexulose-6-phosphate synthase: MCCS_00640.
2) D-arabino-Hex-3-ulose 6-phosphate <=> D-Fructose 6-phosphate (R05339, EC 5.3.1.27). Catalysed by 6-phospho-3-hexuloisomerase: MCCS_00630.
3) D-Fructose 6-phosphate => D-Fructose 1,6-bisphosphate. ATP + D-Fructose 6-phosphate <=> ADP + D-Fructose 1,6-bisphosphate (R00756, EC 2.7.1.11). Catalysed by 6-phosphofructokinase 1: pfkA (MCCS_17790).
4) D-Fructose 1,6-bisphosphate <=> D-Glyceraldehyde 3-phosphate. D-Fructose 1,6-bisphosphate <=> Glycerone phosphate + D-Glyceraldehyde 3-phosphate (R01068, EC 4.1.2.13). Catalysed by fructose-bisphosphate aldolase, class II: fba (MCCS_22940).

Further reactions:
  D-Ribose 5-phosphate <=> 5-Phospho-alpha-D-ribose 1-diphosphate. ATP + D-Ribose 5-phosphate <=> AMP + 5-Phospho-alpha-D-ribose 1-diphosphate (R01049, EC 2.7.6.1). Catalysed by ribose-phosphate pyrophosphokinase: prs (MCCS_24780).
  D-Fructose 1,6-bisphosphate => D-Fructose 6-phosphate. D-Fructose 1,6-bisphosphate + H2O <=> D-Fructose 6-phosphate + Orthophosphate (R00762, EC 3.1.3.11). Catalysed by fructose-1,6-bisphosphatase II: glpX (MCCS_22910).
  alpha-D-Glucose 6-phosphate <=> beta-D-Fructose 6-phosphate (R02740, EC 5.3.1.9). Catalysed by glucose-6-phosphate isomerase: pgi.
  alpha-D-Ribose 1-phosphate <=> D-Ribose 5-phosphate (R01057, EC 5.4.2.2, 5.4.2.7). Catalysed by phosphoglucomutase: pgcA (MCCS_10080); phosphopentomutase: deoB (MCCS_23110).
  beta-D-Glucose <=> D-Glucono-1,5-lactone. beta-D-Glucose + NAD+ <=> D-Glucono-1,5-lactone + NADH + H+ (R01520, EC 1.1.1.47). Catalysed by glucose 1-dehydrogenase: gdhIV (MCCS_03100), MCCS_20860.
  beta-D-Glucose <=> D-Glucono-1,5-lactone. beta-D-Glucose + NADP+ <=> D-Glucono-1,5-lactone + NADPH + H+ (R01521, EC 1.1.1.47). Catalysed by glucose 1-dehydrogenase: gdhIV, MCCS_20860.
  2-Deoxy-D-ribose 1-phosphate <=> 2-Deoxy-D-ribose 5-phosphate (R02749, EC 5.4.2.7). Catalysed by phosphopentomutase: deoB.
  2-Deoxy-D-ribose 5-phosphate <=> D-Glyceraldehyde 3-phosphate. 2-Deoxy-D-ribose 5-phosphate <=> D-Glyceraldehyde 3-phosphate + Acetaldehyde (R01066, EC 4.1.2.4). Catalysed by deoxyribose-phosphate aldolase: deoC2 (MCCS_23130).

This pathway is Pentose phosphate pathway - Macrococcoides canis.
KEGG pathway mcak00030
Class: Metabolism > Carbohydrate metabolism

Modules complete in this genome:
  Formaldehyde assimilation, ribulose monophosphate pathway (M00345)
  Pentose phosphate pathway (Pentose phosphate cycle) (M00004)
  PRPP biosynthesis, ribose-5P => PRPP (M00005)
  Pentose phosphate pathway, oxidative phase, glucose-6P => ribulose-5P (M00006)
  Pentose phosphate pathway, non-oxidative phase, fructose-6P => ribose-5P (M00007)
